GMP biosynthesis via salvage pathway in Paracoccus zhejiangensis

Class: Purine metabolism. Proteins placed by automatic annotation (unreviewed entries).

Sub-pathway: GMP from guanine
Step 1 of 1: hypoxanthine phosphoribosyltransferase (EC 2.4.2.8); xanthine phosphoribosyltransferase (EC 2.4.2.22). Genes: gpt (CX676_06450, A0A2H5F3T2)
  IMP + diphosphate = hypoxanthine + 5-phospho-alpha-D-ribose 1-diphosphate [RHEA:17973]
  GMP + diphosphate = guanine + 5-phospho-alpha-D-ribose 1-diphosphate [RHEA:25424]
  XMP + diphosphate = xanthine + 5-phospho-alpha-D-ribose 1-diphosphate [RHEA:10800]
